EMBL GEMs Planktothrix tepida PCC 9214: Glycine and Serine Metabolism
Organism: Planktothrix tepida PCC 9214
6 reactions and 8 genes.
The model file names no subsystems; reactions are grouped by the subsystem or pathway that their identifiers have in BiGG, VMH, KEGG or MetaCyc, so a group may be only a fragment of its pathway.

1. Alanine glyoxylate aminotransferase  irreversible, EC 2.6.1.44
   L-Alanine + Glyoxylate <-> Glycine + Pyruvate  (cytosol)
   Genes: WP_072720500.1

2. Glycine hydroxymethyltransferase, reversible, EC 2.1.2.1
   L-Serine + 5,6,7,8-Tetrahydrofolate <-> Glycine + H2O + 5,10-Methylenetetrahydrofolate  (cytosol)
   Genes: WP_072722157.1

3. Glycine C-acetyltransferase, EC 2.3.1.37
   Acetyl-CoA + Glycine <-> L-2-Amino-3-oxobutanoate + CoA  (cytosol)
   Genes: WP_072717996.1

4. Phosphoglycerate dehydrogenase, EC 1.1.1.95
   3-Phospho-D-glycerate + NAD+ -> 3-Phosphohydroxypyruvate + H+ + NADH  (cytosol)
   Genes: WP_072716922.1 or WP_072718299.1 or WP_083580227.1

5. Phosphoserine transaminase, EC 2.6.1.52
   3-Phosphohydroxypyruvate + L-Glutamate -> 2-Oxoglutarate + O-Phospho-L-serine  (cytosol)
   Genes: WP_072717032.1

6. L-serine deaminase, EC 4.3.1.19
   L-Serine -> Ammonium + Pyruvate  (cytosol)
   Genes: WP_072718576.1

Genes: WP_072720500.1, WP_072722157.1, WP_072717996.1, WP_072716922.1, WP_072718299.1, WP_083580227.1, WP_072717032.1, WP_072718576.1